Pathway: Primary immunodeficiency - Ursus maritimus (polar bear)
KEGG pathway umr05340
Organism: Ursus maritimus (polar bear) (Eukaryotes > Animals > Mammals > Carnivora)
Derived from the reference map by orthology, which does not show that the pathway is active here.
Class: Human Diseases > Immune disease

Genes:
  ADA (103669731): adenosine deaminase isoform X1 [K01488; EC 3.5.4.4]
  CD40 (103669702): tumor necrosis factor receptor superfamily member 5 isoform X1 [K03160]
  CD40LG (103672841): CD40 ligand [K03161]
  UNG (103678346): uracil-DNA glycosylase isoform X2 [K03648; EC 3.2.2.27]
  IL2RG (103682591): cytokine receptor common subunit gamma isoform X1 [K05070]
  IL7R (103664716): interleukin-7 receptor subunit alpha isoform X1 [K05072]
  TNFRSF13B (103658485): tumor necrosis factor receptor superfamily member 13B [K05150]
  TNFRSF13C (103674152): tumor necrosis factor receptor superfamily member 13C isoform X1 [K05151]
  TAP1 (103665513): antigen peptide transporter 1 [K05653; EC 7.4.2.14]
  TAP2 (103665515): antigen peptide transporter 2 [K05654; EC 7.4.2.14]
  LCK (103666444): tyrosine-protein kinase Lck [K05856; EC 2.7.10.2]
  CD3D (103662337): T-cell surface glycoprotein CD3 delta chain [K06450]
  CD3E (103662338): T-cell surface glycoprotein CD3 epsilon chain [K06451]
  CD4 (103656225): T-cell surface glycoprotein CD4 isoform X1 [K06454]
  CD8A (103671471): T-cell surface glycoprotein CD8 alpha chain isoform X1 [K06458]
  CD8B (103671473): T-cell surface glycoprotein CD8 beta chain isoform X1 [K06459]
  CD19 (103657814): B-lymphocyte antigen CD19 isoform X1 [K06465]
  PTPRC (103657689): receptor-type tyrosine-protein phosphatase C isoform X3 [K06478; EC 3.1.3.48]
  CD79A (103680168): B-cell antigen receptor complex-associated protein alpha chain [K06506]
  ICOS (103659776): inducible T-cell costimulator isoform X1 [K06713]
  IKBKG (103679680): NF-kappa-B essential modulator isoform X1 [K07210]
  103671189: tyrosine-protein kinase ZAP-70 [K07360; EC 2.7.10.2]
  BTK (103672987): tyrosine-protein kinase BTK isoform X2 [K07370; EC 2.7.10.2]
  BLNK (103672241): LOW QUALITY PROTEIN: B-cell linker protein [K07371]
  CIITA (103668824): MHC class II transactivator isoform X2 [K08060; EC 2.7.11.1]
  RFX5 (103667516): DNA-binding protein RFX5 isoform X1 [K08061]
  RFXANK (103674922): DNA-binding protein RFXANK [K08062]
  RFXAP (103664419): regulatory factor X-associated protein [K08063]
  AIRE (103680751): autoimmune regulator [K10603]
  RAG1 (103659304): V(D)J recombination-activating protein 1 [K10628; EC 2.3.2.27]
  DCLRE1C (103664190): DNA cross-link repair 1C protein [K10887; EC 3.1.-.-]
  RAG2 (103659302): recombination-activating protein 2 [K10988]
  AICDA (103669168): single-stranded DNA cytosine deaminase [K10989; EC 3.5.4.38]
  JAK3 (103675167): tyrosine-protein kinase JAK3 isoform X1 [K11218; EC 2.7.10.2]
  ORAI1 (103661271): calcium release-activated calcium channel protein 1 [K16056]
